A KEGG organism pathway
Organism: Methanothrix soehngenii (Prokaryotes > Archaea > Methanobacteriota > Methanothrix)
The steps and any description are KEGG's general ones. This genome's genes are matched to them by orthology.

## Reactions
- 2,4-Diamino-6-nitrotoluene <=> 2,4-Diamino-6-hydroxylaminotoluene (R08034, EC 1.2.7.1, 1.2.7.4). Catalysed by pyruvate ferredoxin oxidoreductase alpha subunit: porA (MCON_1469); pyruvate ferredoxin oxidoreductase beta subunit: porB (MCON_1470); pyruvate ferredoxin oxidoreductase delta subunit: porD (MCON_1468); pyruvate ferredoxin oxidoreductase gamma subunit: vorC (MCON_1467); anaerobic carbon-monoxide dehydrogenase iron sulfur subunit: MCON_2866; anaerobic carbon-monoxide dehydrogenase catalytic subunit: cooS (MCON_2865).

Name of this pathway: Nitrotoluene degradation - Methanothrix soehngenii
KEGG pathway mcj00633
Class: Metabolism > Xenobiotics biodegradation and metabolism
